A KEGG organism pathway
Organism: Azoarcus sp. DD4 (Prokaryotes > Bacteria > Betaproteobacteria > Azoarcus)
Projected from a reference pathway through KEGG orthologs, so not all of it need apply to this organism.

Reaction sequence 1
1. L-Aspartate => 4-Phospho-L-aspartate. ATP + L-Aspartate <=> ADP + 4-Phospho-L-aspartate (R00480, EC 2.7.2.4). Catalysed by aspartate kinase: CJ010_19255.
2. 4-Phospho-L-aspartate => L-Aspartate 4-semialdehyde. L-Aspartate 4-semialdehyde + Orthophosphate + NADP+ <=> 4-Phospho-L-aspartate + NADPH + H+ (R02291, EC 1.2.1.11). Catalysed by aspartate-semialdehyde dehydrogenase: asd (CJ010_06310).
3. L-Aspartate 4-semialdehyde <=> L-Homoserine. L-Homoserine + NAD+ <=> L-Aspartate 4-semialdehyde + NADH + H+ (R01773, EC 1.1.1.3). Catalysed by homoserine dehydrogenase: CJ010_13295. Alternatively: L-Homoserine + NADP+ <=> L-Aspartate 4-semialdehyde + NADPH + H+ (R01775, EC 1.1.1.3). Catalysed by homoserine dehydrogenase: CJ010_13295.
4. L-Homoserine => O-Phospho-L-homoserine. ATP + L-Homoserine <=> ADP + O-Phospho-L-homoserine (R01771, EC 2.7.1.39). Catalysed by phosphoserine / homoserine phosphotransferase: CJ010_22800; homoserine kinase type II: CJ010_21830.
5. O-Phospho-L-homoserine => L-Threonine. O-Phospho-L-homoserine + H2O <=> L-Threonine + Orthophosphate (R01466, EC 4.2.3.1). Catalysed by threonine synthase: CJ010_13290.

Reaction sequence 2
1. 3-Phospho-D-glycerate <=> 3-Phosphonooxypyruvate. 3-Phospho-D-glycerate + NAD+ <=> 3-Phosphonooxypyruvate + NADH + H+ (R01513, EC 1.1.1.95). Catalysed by D-3-phosphoglycerate dehydrogenase / 2-oxoglutarate reductase: CJ010_16490.
2. 3-Phosphonooxypyruvate <=> O-Phospho-L-serine. O-Phospho-L-serine + 2-Oxoglutarate <=> 3-Phosphonooxypyruvate + L-Glutamate (R04173, EC 2.6.1.52). Catalysed by phosphoserine aminotransferase: CJ010_06435.
3. O-Phospho-L-serine => L-Serine. O-Phospho-L-serine + H2O <=> L-Serine + Orthophosphate (R00582, EC 3.1.3.3). Catalysed by phosphoserine phosphatase: serB (CJ010_11705); phosphoserine / homoserine phosphotransferase: CJ010_22800.

Reaction sequence 3
1. Glycine + Lipoylprotein <=> [Protein]-S8-aminomethyldihydrolipoyllysine + CO2 (R03425, EC 1.4.4.2). Catalysed by glycine cleavage system P protein (glycine dehydrogenase): gcvP (CJ010_07800).
2. [Protein]-S8-aminomethyldihydrolipoyllysine + Tetrahydrofolate <=> Dihydrolipoylprotein + 5,10-Methylenetetrahydrofolate + Ammonia (R04125, EC 2.1.2.10). Catalysed by glycine cleavage system T protein (aminomethyltransferase): gcvT (CJ010_07810).
3. Dihydrolipoylprotein => Lipoylprotein. Dihydrolipoylprotein + NAD+ <=> Lipoylprotein + NADH + H+ (R03815, EC 1.8.1.4). Catalysed by dihydrolipoyl dehydrogenase: lpdA (CJ010_08575), lpdA (CJ010_09545).
4. From the substrate of step 2: Glycine + Tetrahydrofolate => Ammonia + 5,10-Methylenetetrahydrofolate. Glycine + Tetrahydrofolate + NAD+ <=> 5,10-Methylenetetrahydrofolate + Ammonia + CO2 + NADH + H+ (R01221, EC 1.4.1.27). Catalysed by glycine cleavage system P protein (glycine dehydrogenase): gcvP; dihydrolipoyl dehydrogenase: lpdA; glycine cleavage system T protein (aminomethyltransferase): gcvT; glycine cleavage system H protein: gcvH (CJ010_07805).

Further reactions
Glycine <=> L-Serine. 5,10-Methylenetetrahydrofolate + Glycine + H2O <=> Tetrahydrofolate + L-Serine (R00945, EC 2.1.2.1). Catalysed by glycine hydroxymethyltransferase: glyA (CJ010_17595).
L-Serine => Pyruvate. L-Serine <=> Pyruvate + Ammonia (R00220, EC 4.3.1.17, 4.3.1.19). Catalysed by L-serine dehydratase: CJ010_11950; threonine dehydratase: ilvA (CJ010_03370).
L-Threonine <=> Glycine. L-Threonine <=> Glycine + Acetaldehyde (R00751, EC 4.1.2.48). Catalysed by threonine aldolase: CJ010_11960.
Aminoacetone => Methylglyoxal. Aminoacetone + H2O + Oxygen <=> Methylglyoxal + Ammonia + Hydrogen peroxide (R02529, EC 1.4.3.4). Catalysed by monoamine oxidase: CJ010_17510.
Glycine <=> L-Allothreonine. L-Allothreonine <=> Glycine + Acetaldehyde (R06171, EC 4.1.2.48). Catalysed by threonine aldolase: CJ010_11960.
L-Threonine => 2-Oxobutanoate. L-Threonine <=> 2-Oxobutanoate + Ammonia (R00996, EC 4.3.1.19). Catalysed by threonine dehydratase: ilvA.
L-Serine => Phosphatidylserine. CDP-diacylglycerol + L-Serine <=> CMP + Phosphatidylserine (R01800, EC 2.7.8.8). Catalysed by CDP-diacylglycerol---serine O-phosphatidyltransferase: pssA (CJ010_19465).
L-Serine => L-Tryptophan. L-Serine + Indoleglycerol phosphate <=> L-Tryptophan + D-Glyceraldehyde 3-phosphate + H2O (R02722, EC 4.2.1.20). Catalysed by tryptophan synthase alpha chain: CJ010_06340; tryptophan synthase beta chain: trpB (CJ010_06335).
D-Glycerate <=> Hydroxypyruvate. D-Glycerate + NAD+ <=> Hydroxypyruvate + NADH + H+ (R01388, EC 1.1.1.29). Catalysed by glycerate dehydrogenase: CJ010_05035.
D-Glycerate => 2-Phospho-D-glycerate. D-Glycerate + ATP <=> 2-Phospho-D-glycerate + ADP (R08572, EC 2.7.1.165). Catalysed by glycerate 2-kinase: CJ010_07020.
2-Phospho-D-glycerate <=> 3-Phospho-D-glycerate (R01518, EC 5.4.2.11). Catalysed by 2,3-bisphosphoglycerate-dependent phosphoglycerate mutase: gpmA (CJ010_17630); 2,3-bisphosphoglycerate-dependent phosphoglycerate mutase: CJ010_17580.

The pathway described above: Glycine, serine and threonine metabolism - Azoarcus sp. DD4
KEGG pathway azr00260
Class: Metabolism > Amino acid metabolism

Serine is derived from 3-phospho-D-glycerate, an intermediate of glycolysis, and glycine is derived from serine. Threonine is an essential amino acid, which animals cannot synthesize. In bacteria and plants, threonine is derived from aspartate.

Modules complete in this genome
Serine biosynthesis, glycerate-3P => serine (M00020)
Threonine biosynthesis, aspartate => homoserine => threonine (M00018)
Glycine cleavage system (M00621)
